Menaquinone biosynthesis in Glaciimonas PAMC28666

Genome GCF_016917355.1 (Betaproteobacteria); 6 of 12 orthologous groups present.

- MenH, 2-succinyl-6-hydroxy-2,4-cyclohexadiene-1-carboxylate synthase (COG0596; EC 4.2.99.20): JQN73_RS00170 (WP_205321111.1, 263 aa), JQN73_RS01850 (WP_205321397.1, 289 aa), JQN73_RS03615 (WP_205321801.1, 298 aa), JQN73_RS04965 (WP_205322020.1, 227 aa), JQN73_RS07320 (WP_205322436.1, 322 aa), JQN73_RS08195 (WP_205322583.1, 292 aa), JQN73_RS08790 (WP_205323276.1, 292 aa), JQN73_RS11465 (WP_205318930.1, 348 aa), JQN73_RS14700 (WP_205319611.1, 326 aa), JQN73_RS15730 (WP_205319789.1, 316 aa), JQN73_RS16175 (WP_205319864.1, 259 aa), JQN73_RS16490 (WP_240162301.1, 258 aa), JQN73_RS17505 (WP_205320252.1, 283 aa), JQN73_RS20825 (WP_205320819.1, 420 aa), JQN73_RS21190 (WP_205320885.1, 304 aa)
  5-enolpyruvoyl-6-hydroxy-2-succinyl-cyclohex-3-ene-1-carboxylate = (1R,6R)-6-hydroxy-2-succinyl-cyclohexa-2,4-diene-1-carboxylate + pyruvate
- MenE/FadK, O-succinylbenzoic acid-CoA ligase (COG0318; EC 6.2.1.26): JQN73_RS01140 (WP_205321278.1, 502 aa), JQN73_RS04990 (WP_205322025.1, 551 aa), JQN73_RS06820 (WP_205322351.1, 563 aa), JQN73_RS09060 (WP_205323283.1, 567 aa), JQN73_RS11420 (WP_205318922.1, 507 aa), JQN73_RS12595 (WP_255542233.1, 547 aa), JQN73_RS12755 (WP_205319214.1, 555 aa), JQN73_RS12825 (WP_205319253.1, 545 aa), JQN73_RS16220 (WP_205319873.1, 547 aa), JQN73_RS16780 (WP_205320010.1, 547 aa), JQN73_RS16855 (WP_205320032.1, 578 aa), JQN73_RS16900 (WP_205320062.1, 556 aa), JQN73_RS21750 (WP_205320981.1, 531 aa)
  2-succinylbenzoate + ATP + CoA = 2-succinylbenzoyl-CoA + AMP + diphosphate
- MenB, 1,4-dihydroxy-2-naphthoyl-CoA synthase (COG0447; EC 4.1.3.36): JQN73_RS16850 (WP_205320030.1, 259 aa)
  2-succinylbenzoyl-CoA + H(+) = 1,4-dihydroxy-2-naphthoyl-CoA + H2O
- FadM, 1,4-dihydroxy-2-naphthoyl-CoA hydrolase (COG0824; EC 3.1.2.28): JQN73_RS01580 (WP_205321351.1, 142 aa), JQN73_RS01870 (WP_205321405.1, 133 aa), JQN73_RS14415 (WP_205319563.1, 159 aa), JQN73_RS16700 (WP_205319977.1, 146 aa)
  1,4-dihydroxy-2-naphthoyl-CoA + H2O = 1,4-dihydroxy-2-naphthoate + CoA + H(+)
- Add, 6-amino-6-deoxyfutalosine deaminase (COG1816; EC 3.5.4.40): JQN73_RS02585 (WP_205321600.1, 356 aa)
  6-amino-6-deoxyfutalosine + H2O + H(+) = futalosine + NH4(+)
- MtnN, Futalosine hydrolase (COG0775; EC 3.2.2.26): JQN73_RS04450 (WP_205321929.1, 259 aa), JQN73_RS06270 (WP_205322251.1, 497 aa)
  futalosine + H2O = dehypoxanthine futalosine + hypoxanthine
Not found in this genome: MenF (COG1169), MenD (COG1165), MenC (COG1441), MenA (COG1575), MqnA (COG1427), MqnD (COG2107)
